Fatty acid biosynthesis - Chondrocystis sp. NIES-4102
KEGG pathway chon00061
Organism: Chondrocystis sp. NIES-4102 (Prokaryotes > Bacteria > Cyanobacteriota > Chondrocystis)
The steps and any description are KEGG's general ones. This genome's genes are matched to them by orthology.
Class: Metabolism > Lipid metabolism

## Fatty acid biosynthesis, elongation (module M00083, complete in this genome)
(1) Acetyl-[acyl-carrier protein] + Malonyl-[acyl-carrier protein] => Acetoacetyl-[acp]. Acetyl-[acyl-carrier protein] + Malonyl-[acyl-carrier protein] <=> Acetoacetyl-[acp] + CO2 + Acyl-carrier protein (R04355, EC 2.3.1.179). Catalysed by 3-oxoacyl-[acyl-carrier-protein] synthase II: NIES4102_11520, NIES4102_36700.
(2) Acetoacetyl-[acp] <=> (3R)-3-Hydroxybutanoyl-[acyl-carrier protein]. (3R)-3-Hydroxybutanoyl-[acyl-carrier protein] + NADP+ <=> Acetoacetyl-[acp] + NADPH + H+ (R04533, EC 1.1.1.100). Catalysed by 3-oxoacyl-[acyl-carrier protein] reductase: NIES4102_10910.
(3) (3R)-3-Hydroxybutanoyl-[acyl-carrier protein] <=> But-2-enoyl-[acyl-carrier protein]. (3R)-3-Hydroxybutanoyl-[acyl-carrier protein] <=> But-2-enoyl-[acyl-carrier protein] + H2O (R04428, EC 4.2.1.59). Catalysed by 3-hydroxyacyl-[acyl-carrier-protein] dehydratase: fabZ (NIES4102_06770).
(4) But-2-enoyl-[acyl-carrier protein] <=> Butyryl-[acp]. Butyryl-[acp] + NAD+ <=> But-2-enoyl-[acyl-carrier protein] + NADH + H+ (R04429, EC 1.3.1.9). Catalysed by enoyl-[acyl-carrier protein] reductase I: NIES4102_25860. Alternatively: Butyryl-[acp] + NADP+ <=> But-2-enoyl-[acyl-carrier protein] + NADPH + H+ (R04430, EC 1.3.1.10). Catalysed by enoyl-[acyl-carrier protein] reductase I: NIES4102_25860.
(5) Butyryl-[acp] + Malonyl-[acyl-carrier protein] => 3-Oxohexanoyl-[acp]. Butyryl-[acp] + Malonyl-[acyl-carrier protein] <=> 3-Oxohexanoyl-[acp] + CO2 + Acyl-carrier protein (R04952, EC 2.3.1.179). Catalysed by 3-oxoacyl-[acyl-carrier-protein] synthase II: NIES4102_11520, NIES4102_36700.
(6) 3-Oxohexanoyl-[acp] <=> (3R)-3-Hydroxyhexanoyl-[acyl-carrier protein]. (3R)-3-Hydroxyhexanoyl-[acyl-carrier protein] + NADP+ <=> 3-Oxohexanoyl-[acp] + NADPH + H+ (R04953, EC 1.1.1.100). Catalysed by 3-oxoacyl-[acyl-carrier protein] reductase: NIES4102_10910.
(7) (3R)-3-Hydroxyhexanoyl-[acyl-carrier protein] <=> trans-Hex-2-enoyl-[acp]. (3R)-3-Hydroxyhexanoyl-[acyl-carrier protein] <=> trans-Hex-2-enoyl-[acp] + H2O (R04954, EC 4.2.1.59). Catalysed by 3-hydroxyacyl-[acyl-carrier-protein] dehydratase: fabZ.
(8) trans-Hex-2-enoyl-[acp] <=> Hexanoyl-[acp]. Hexanoyl-[acp] + NAD+ <=> trans-Hex-2-enoyl-[acp] + NADH + H+ (R04955, EC 1.3.1.9). Catalysed by enoyl-[acyl-carrier protein] reductase I: NIES4102_25860. Alternatively: Hexanoyl-[acp] + NADP+ <=> trans-Hex-2-enoyl-[acp] + NADPH + H+ (R04956, EC 1.3.1.10). Catalysed by enoyl-[acyl-carrier protein] reductase I: NIES4102_25860.
(9) Hexanoyl-[acp] + Malonyl-[acyl-carrier protein] => 3-Oxooctanoyl-[acp]. Hexanoyl-[acp] + Malonyl-[acyl-carrier protein] <=> 3-Oxooctanoyl-[acp] + CO2 + Acyl-carrier protein (R04957, EC 2.3.1.179). Catalysed by 3-oxoacyl-[acyl-carrier-protein] synthase II: NIES4102_11520, NIES4102_36700.
(10) 3-Oxooctanoyl-[acp] <=> (3R)-3-Hydroxyoctanoyl-[acyl-carrier protein]. (3R)-3-Hydroxyoctanoyl-[acyl-carrier protein] + NADP+ <=> 3-Oxooctanoyl-[acp] + NADPH + H+ (R04536, EC 1.1.1.100). Catalysed by 3-oxoacyl-[acyl-carrier protein] reductase: NIES4102_10910.
(11) (3R)-3-Hydroxyoctanoyl-[acyl-carrier protein] <=> trans-Oct-2-enoyl-[acp]. (3R)-3-Hydroxyoctanoyl-[acyl-carrier protein] <=> trans-Oct-2-enoyl-[acp] + H2O (R04537, EC 4.2.1.59). Catalysed by 3-hydroxyacyl-[acyl-carrier-protein] dehydratase: fabZ.
(12) trans-Oct-2-enoyl-[acp] <=> Octanoyl-[acp]. Octanoyl-[acp] + NAD+ <=> trans-Oct-2-enoyl-[acp] + NADH + H+ (R04958, EC 1.3.1.9). Catalysed by enoyl-[acyl-carrier protein] reductase I: NIES4102_25860. Alternatively: Octanoyl-[acp] + NADP+ <=> trans-Oct-2-enoyl-[acp] + NADPH + H+ (R04959, EC 1.3.1.10). Catalysed by enoyl-[acyl-carrier protein] reductase I: NIES4102_25860.
(13) Octanoyl-[acp] + Malonyl-[acyl-carrier protein] => 3-Oxodecanoyl-[acp]. Octanoyl-[acp] + Malonyl-[acyl-carrier protein] <=> 3-Oxodecanoyl-[acp] + CO2 + Acyl-carrier protein (R04960, EC 2.3.1.179). Catalysed by 3-oxoacyl-[acyl-carrier-protein] synthase II: NIES4102_11520, NIES4102_36700.
(14) 3-Oxodecanoyl-[acp] <=> (3R)-3-Hydroxydecanoyl-[acyl-carrier protein]. (3R)-3-Hydroxydecanoyl-[acyl-carrier protein] + NADP+ <=> 3-Oxodecanoyl-[acp] + NADPH (R04534, EC 1.1.1.100). Catalysed by 3-oxoacyl-[acyl-carrier protein] reductase: NIES4102_10910.
(15) (3R)-3-Hydroxydecanoyl-[acyl-carrier protein] <=> trans-Dec-2-enoyl-[acp]. (3R)-3-Hydroxydecanoyl-[acyl-carrier protein] <=> trans-Dec-2-enoyl-[acp] + H2O (R04535, EC 4.2.1.59). Catalysed by 3-hydroxyacyl-[acyl-carrier-protein] dehydratase: fabZ.
(16) trans-Dec-2-enoyl-[acp] <=> Decanoyl-[acp]. Decanoyl-[acp] + NAD+ <=> trans-Dec-2-enoyl-[acp] + NADH + H+ (R04961, EC 1.3.1.9). Catalysed by enoyl-[acyl-carrier protein] reductase I: NIES4102_25860. Alternatively: Decanoyl-[acp] + NADP+ <=> trans-Dec-2-enoyl-[acp] + NADPH + H+ (R04962, EC 1.3.1.10). Catalysed by enoyl-[acyl-carrier protein] reductase I: NIES4102_25860.
(17) Decanoyl-[acp] + Malonyl-[acyl-carrier protein] => 3-Oxododecanoyl-[acp]. Decanoyl-[acp] + Malonyl-[acyl-carrier protein] <=> 3-Oxododecanoyl-[acp] + CO2 + Acyl-carrier protein (R04963, EC 2.3.1.179). Catalysed by 3-oxoacyl-[acyl-carrier-protein] synthase II: NIES4102_11520, NIES4102_36700.
(18) 3-Oxododecanoyl-[acp] <=> (3R)-3-Hydroxydodecanoyl-[acyl-carrier protein]. (3R)-3-Hydroxydodecanoyl-[acyl-carrier protein] + NADP+ <=> 3-Oxododecanoyl-[acp] + NADPH + H+ (R04964, EC 1.1.1.100). Catalysed by 3-oxoacyl-[acyl-carrier protein] reductase: NIES4102_10910.
(19) (3R)-3-Hydroxydodecanoyl-[acyl-carrier protein] <=> trans-Dodec-2-enoyl-[acp]. (3R)-3-Hydroxydodecanoyl-[acyl-carrier protein] <=> trans-Dodec-2-enoyl-[acp] + H2O (R04965, EC 4.2.1.59). Catalysed by 3-hydroxyacyl-[acyl-carrier-protein] dehydratase: fabZ.
(20) trans-Dodec-2-enoyl-[acp] <=> Dodecanoyl-[acyl-carrier protein]. Dodecanoyl-[acyl-carrier protein] + NAD+ <=> trans-Dodec-2-enoyl-[acp] + NADH + H+ (R04724, EC 1.3.1.9). Catalysed by enoyl-[acyl-carrier protein] reductase I: NIES4102_25860. Alternatively: Dodecanoyl-[acyl-carrier protein] + NADP+ <=> trans-Dodec-2-enoyl-[acp] + NADPH + H+ (R04725, EC 1.3.1.10). Catalysed by enoyl-[acyl-carrier protein] reductase I: NIES4102_25860.
(21) Dodecanoyl-[acyl-carrier protein] + Malonyl-[acyl-carrier protein] => 3-Oxotetradecanoyl-[acp]. Dodecanoyl-[acyl-carrier protein] + Malonyl-[acyl-carrier protein] <=> 3-Oxotetradecanoyl-[acp] + CO2 + Acyl-carrier protein (R04726, EC 2.3.1.179). Catalysed by 3-oxoacyl-[acyl-carrier-protein] synthase II: NIES4102_11520, NIES4102_36700.
(22) 3-Oxotetradecanoyl-[acp] <=> (3R)-3-Hydroxytetradecanoyl-[acyl-carrier protein]. (3R)-3-Hydroxytetradecanoyl-[acyl-carrier protein] + NADP+ <=> 3-Oxotetradecanoyl-[acp] + NADPH + H+ (R04566, EC 1.1.1.100). Catalysed by 3-oxoacyl-[acyl-carrier protein] reductase: NIES4102_10910.
(23) (3R)-3-Hydroxytetradecanoyl-[acyl-carrier protein] <=> trans-Tetradec-2-enoyl-[acp]. (3R)-3-Hydroxytetradecanoyl-[acyl-carrier protein] <=> trans-Tetradec-2-enoyl-[acp] + H2O (R04568, EC 4.2.1.59). Catalysed by 3-hydroxyacyl-[acyl-carrier-protein] dehydratase: fabZ.
(24) trans-Tetradec-2-enoyl-[acp] <=> Tetradecanoyl-[acp]. Tetradecanoyl-[acp] + NAD+ <=> trans-Tetradec-2-enoyl-[acp] + NADH + H+ (R04966, EC 1.3.1.9). Catalysed by enoyl-[acyl-carrier protein] reductase I: NIES4102_25860. Alternatively: Tetradecanoyl-[acp] + NADP+ <=> trans-Tetradec-2-enoyl-[acp] + NADPH + H+ (R04967, EC 1.3.1.10). Catalysed by enoyl-[acyl-carrier protein] reductase I: NIES4102_25860.
(25) Tetradecanoyl-[acp] + Malonyl-[acyl-carrier protein] => 3-Oxohexadecanoyl-[acp]. Tetradecanoyl-[acp] + Malonyl-[acyl-carrier protein] <=> 3-Oxohexadecanoyl-[acp] + CO2 + Acyl-carrier protein (R04968, EC 2.3.1.179). Catalysed by 3-oxoacyl-[acyl-carrier-protein] synthase II: NIES4102_11520, NIES4102_36700.
(26) 3-Oxohexadecanoyl-[acp] <=> (3R)-3-Hydroxypalmitoyl-[acyl-carrier protein]. (3R)-3-Hydroxypalmitoyl-[acyl-carrier protein] + NADP+ <=> 3-Oxohexadecanoyl-[acp] + NADPH + H+ (R04543, EC 1.1.1.100). Catalysed by 3-oxoacyl-[acyl-carrier protein] reductase: NIES4102_10910.
(27) (3R)-3-Hydroxypalmitoyl-[acyl-carrier protein] <=> trans-Hexadec-2-enoyl-[acp]. (3R)-3-Hydroxypalmitoyl-[acyl-carrier protein] <=> trans-Hexadec-2-enoyl-[acp] + H2O (R04544, EC 4.2.1.59). Catalysed by 3-hydroxyacyl-[acyl-carrier-protein] dehydratase: fabZ.
(28) trans-Hexadec-2-enoyl-[acp] <=> Hexadecanoyl-[acp]. Hexadecanoyl-[acp] + NAD+ <=> trans-Hexadec-2-enoyl-[acp] + NADH + H+ (R04969, EC 1.3.1.9). Catalysed by enoyl-[acyl-carrier protein] reductase I: NIES4102_25860. Alternatively: Hexadecanoyl-[acp] + NADP+ <=> trans-Hexadec-2-enoyl-[acp] + NADPH + H+ (R04970, EC 1.3.1.10). Catalysed by enoyl-[acyl-carrier protein] reductase I: NIES4102_25860.

## Fatty acid biosynthesis, initiation (module M00082, complete in this genome)
(1) Acetyl-CoA <=> Malonyl-CoA. ATP + Acetyl-CoA + HCO3- <=> ADP + Orthophosphate + Malonyl-CoA (R00742, EC 6.4.1.2). Catalysed by acetyl-CoA carboxylase, biotin carboxylase subunit: accC (NIES4102_10010); acetyl-CoA carboxylase carboxyl transferase subunit alpha: accA (NIES4102_20110); acetyl-CoA carboxylase carboxyl transferase subunit beta: NIES4102_36310; acetyl-CoA carboxylase biotin carboxyl carrier protein: NIES4102_04970.
(2) Malonyl-CoA => Malonyl-[acyl-carrier protein]. Malonyl-CoA + Acyl-carrier protein <=> CoA + Malonyl-[acyl-carrier protein] (R01626, EC 2.3.1.39). Catalysed by [acyl-carrier-protein] S-malonyltransferase: NIES4102_28240.
(3) From the substrate of step 1: Acetyl-CoA => Acetyl-[acyl-carrier protein]. Reaction R01624. No gene is listed for this step.
(4) Acetyl-[acyl-carrier protein] + Malonyl-[acyl-carrier protein] => Acetoacetyl-[acp]. Reaction R04355 (NIES4102_11520, NIES4102_36700), as in step 1 of module M00083.
  Alternative to steps 3-4: Acetyl-CoA + Malonyl-[acyl-carrier protein] => Acetoacetyl-[acp]. Acetyl-CoA + Malonyl-[acyl-carrier protein] <=> Acetoacetyl-[acp] + CoA + CO2 (R10707, EC 2.3.1.180). Catalysed by 3-oxoacyl-[acyl-carrier-protein] synthase III: NIES4102_11840.

## Further reactions
  Hexadecanoic acid => Palmitoyl-CoA. ATP + Hexadecanoic acid + CoA <=> AMP + Palmitoyl-CoA + Diphosphate (R01280, EC 6.2.1.3). Catalysed by long-chain-fatty-acid---CoA ligase: fadD (NIES4102_34220).
  Acyl-[acyl-carrier protein] + Malonyl-[acyl-carrier protein] => 3-Oxoacyl-[acyl-carrier protein]. Acyl-[acyl-carrier protein] + Malonyl-[acyl-carrier protein] <=> 3-Oxoacyl-[acyl-carrier protein] + CO2 + Acyl-carrier protein (R02768, EC 2.3.1.179). Catalysed by 3-oxoacyl-[acyl-carrier-protein] synthase II: NIES4102_11520, NIES4102_36700.
  3-Oxoacyl-[acyl-carrier protein] <=> (3R)-3-Hydroxyacyl-[acyl-carrier protein]. (3R)-3-Hydroxyacyl-[acyl-carrier protein] + NADP+ <=> 3-Oxoacyl-[acyl-carrier protein] + NADPH + H+ (R02767, EC 1.1.1.100). Catalysed by 3-oxoacyl-[acyl-carrier protein] reductase: NIES4102_10910.
  (3R)-3-Hydroxyacyl-[acyl-carrier protein] <=> trans-2,3-Dehydroacyl-[acyl-carrier protein]. (3R)-3-Hydroxyacyl-[acyl-carrier protein] <=> trans-2,3-Dehydroacyl-[acyl-carrier protein] + H2O (R10208, EC 4.2.1.59). Catalysed by 3-hydroxyacyl-[acyl-carrier-protein] dehydratase: fabZ.
  trans-2,3-Dehydroacyl-[acyl-carrier protein] <=> Acyl-[acyl-carrier protein]. Acyl-[acyl-carrier protein] + NAD+ <=> trans-2,3-Dehydroacyl-[acyl-carrier protein] + NADH + H+ (R01403, EC 1.3.1.9). Catalysed by enoyl-[acyl-carrier protein] reductase I: NIES4102_25860.
  trans-2,3-Dehydroacyl-[acyl-carrier protein] <=> Acyl-[acyl-carrier protein]. Acyl-[acyl-carrier protein] + NADP+ <=> trans-2,3-Dehydroacyl-[acyl-carrier protein] + NADPH + H+ (R01404, EC 1.3.1.10). Catalysed by enoyl-[acyl-carrier protein] reductase I: NIES4102_25860.
  Hexadecanoyl-[acp] + Malonyl-[acyl-carrier protein] => 3-Oxostearoyl-[acp]. Hexadecanoyl-[acp] + Malonyl-[acyl-carrier protein] <=> 3-Oxostearoyl-[acp] + Acyl-carrier protein + CO2 (R07762, EC 2.3.1.179). Catalysed by 3-oxoacyl-[acyl-carrier-protein] synthase II: NIES4102_11520, NIES4102_36700.
  3-Oxostearoyl-[acp] <=> (3R)-3-Hydroxyoctadecanoyl-[acyl-carrier protein]. 3-Oxostearoyl-[acp] + NADPH + H+ <=> (3R)-3-Hydroxyoctadecanoyl-[acyl-carrier protein] + NADP+ (R07763, EC 1.1.1.100). Catalysed by 3-oxoacyl-[acyl-carrier protein] reductase: NIES4102_10910.
  (3R)-3-Hydroxyoctadecanoyl-[acyl-carrier protein] <=> (2E)-Octadecenoyl-[acp]. (3R)-3-Hydroxyoctadecanoyl-[acyl-carrier protein] <=> (2E)-Octadecenoyl-[acp] + H2O (R07764, EC 2.3.1.-, 4.2.1.-). Catalysed by 3-hydroxyacyl-[acyl-carrier-protein] dehydratase: fabZ.
  (2E)-Octadecenoyl-[acp] <=> Octadecanoyl-[acyl-carrier protein]. (2E)-Octadecenoyl-[acp] + NADH + H+ <=> Octadecanoyl-[acyl-carrier protein] + NAD+ (R07765, EC 1.3.1.9). Catalysed by enoyl-[acyl-carrier protein] reductase I: NIES4102_25860.
  Long-chain fatty acid => Long-chain acyl-CoA. ATP + Long-chain fatty acid + CoA <=> AMP + Diphosphate + Long-chain acyl-CoA (R00390, EC 6.2.1.3). Catalysed by long-chain-fatty-acid---CoA ligase: fadD.

## Other genes on the map
  acpP (NIES4102_36690): acyl carrier protein [K02078]

## Modules complete in this genome
  beta-Oxidation, acyl-CoA synthesis (M00086)
  Fatty acid biosynthesis, initiation (M00082)
  Fatty acid biosynthesis, elongation (M00083)
